Biosynthesis of various plant secondary metabolites - Brucella ceti TE28753-12
KEGG pathway bcee00999
Organism: Brucella ceti TE28753-12 (Prokaryotes > Bacteria > Alphaproteobacteria > Brucella)
Genes are placed on KEGG's reference pathway by orthology. The organism may not use every step.
Only part of this genome's gene assignments is listed here.
Class: Metabolism > Biosynthesis of other secondary metabolites

Reactions:
L-Methionine => S-Adenosyl-L-methionine. Orthophosphate + Diphosphate + S-Adenosyl-L-methionine <=> ATP + L-Methionine + H2O (R00177, EC 2.5.1.6). Catalysed by S-adenosylmethionine synthetase: V568_102241.
3-Dehydroshikimate => 3,5-Dehydroshikimate. 3-Dehydroshikimate + NADP+ <=> 3,5-Dehydroshikimate + NADPH + H+ (R12885, EC 1.1.1.25). Catalysed by shikimate dehydrogenase: V568_102337.
